CDP-diacylglycerol biosynthesis in Mesorhizobium sanjuanii

Class: Phospholipid metabolism. Proteins placed by automatic annotation (unreviewed entries).

Sub-pathway: CDP-diacylglycerol from sn-glycerol 3-phosphate
Step 3 of 3: phosphatidate cytidylyltransferase (EC 2.7.7.41). Genes: CN311_15185 (A0A2A6FE74)
  a 1,2-diacyl-sn-glycero-3-phosphate + CTP + H(+) = a CDP-1,2-diacyl-sn-glycerol + diphosphate [RHEA:16229]
